Organism: Methyloglobulus morosus KoM1. Proteins placed by automatic annotation (unreviewed entries).

Sub-pathway: dimethylallyl diphosphate from (2E)-4-hydroxy-3-methylbutenyl diphosphate
Step 1 of 1: 4-hydroxy-3-methylbut-2-enyl diphosphate reductase (EC 1.17.7.4). Genes: ispH (MGMO_101c00130, V5C3T5)
  dimethylallyl diphosphate + 2 oxidized [2Fe-2S]-[ferredoxin] + H2O = (2E)-4-hydroxy-3-methylbut-2-enyl diphosphate + 2 reduced [2Fe-2S]-[ferredoxin] + 2 H(+) [RHEA:24825]
  isopentenyl diphosphate + 2 oxidized [2Fe-2S]-[ferredoxin] + H2O = (2E)-4-hydroxy-3-methylbut-2-enyl diphosphate + 2 reduced [2Fe-2S]-[ferredoxin] + 2 H(+) [RHEA:24488]

Pathway: dimethylallyl diphosphate biosynthesis (isoprenoid biosynthesis) in Methyloglobulus morosus KoM1.
